Teichoic acid biosynthesis - Corynebacterium stationis
KEGG pathway csta00552
Organism: Corynebacterium stationis (Prokaryotes > Bacteria > Actinomycetota > Corynebacterium)
Genes are placed on KEGG's reference pathway by orthology. The organism may not use every step.
Class: Metabolism > Glycan biosynthesis and metabolism

Reactions:
di-trans,poly-cis-Undecaprenyl diphosphate => di-trans,poly-cis-Undecaprenyl phosphate. di-trans,poly-cis-Undecaprenyl diphosphate + H2O <=> di-trans,poly-cis-Undecaprenyl phosphate + Orthophosphate (R05627, EC 3.6.1.27). Catalysed by undecaprenyl-diphosphatase: CSTAT_06595; undecaprenyl-diphosphatase: CSTAT_02790.
UDP-N-acetyl-D-glucosamine + di-trans,poly-cis-Undecaprenyl phosphate => N-Acetyl-alpha-D-glucosaminyl-diphospho-ditrans,octacis-undecaprenol. UDP-N-acetyl-D-glucosamine + di-trans,poly-cis-Undecaprenyl phosphate <=> N-Acetyl-alpha-D-glucosaminyl-diphospho-ditrans,octacis-undecaprenol + UMP (R12859, EC 2.7.8.33). Catalysed by UDP-GlcNAc:undecaprenyl-phosphate/decaprenyl-phosphate GlcNAc-1-phosphate transferase: CSTAT_07940.
